Lipid IV(A) biosynthesis in Escherichia coli S88

Class: Glycolipid biosynthesis. Proteins placed by automatic annotation (unreviewed entries).

Sub-pathway: lipid IV(A) from (3R)-3-hydroxytetradecanoyl-[acyl-carrier-protein] and UDP-N-acetyl-alpha-D-glucosamine
Step 3 of 6: UDP-3-O-(3-hydroxymyristoyl)glucosamine N-acyltransferase (EC 2.3.1.191). Genes: lpxD (ECS88_0190, B7MBG0)
  a UDP-3-O-[(3R)-3-hydroxyacyl]-alpha-D-glucosamine + a (3R)-hydroxyacyl-[ACP] = a UDP-2-N,3-O-bis[(3R)-3-hydroxyacyl]-alpha-D-glucosamine + holo-[ACP] + H(+) [RHEA:53836]
  UDP-3-O-[(3R)-3-hydroxytetradecanoyl]-alpha-D-glucosamine + (3R)-hydroxytetradecanoyl-[ACP] = UDP-2-N,3-O-bis[(3R)-3-hydroxytetradecanoyl]-alpha-D-glucosamine + holo-[ACP] + H(+) [RHEA:17817]
